Organism: Paraburkholderia megapolitana. Proteins placed by automatic annotation (unreviewed entries).

Member: acyl phosphate:glycerol-3-phosphate acyltransferase (EC 2.3.1.275). Genes: plsY (SAMN05192543_103262, A0A1I3II36)
  an acyl phosphate + sn-glycerol 3-phosphate = a 1-acyl-sn-glycero-3-phosphate + phosphate [RHEA:34075]
Member: phosphate acyltransferase (EC 2.3.1.274). Genes: plsX (SAMN05192543_103693, A0A1I3JGD7)
  a fatty acyl-[ACP] + phosphate = an acyl phosphate + holo-[ACP] [RHEA:42292]

Pathway: phospholipid metabolism (lipid metabolism) in Paraburkholderia megapolitana.
